Curtobacterium sp. MCLR17_007

Carbohydrate-active enzymes of this genome, by CAZy family (locus or protein name [GenBank protein]).
Taxonomy ID: 2175648
Lineage: cellular organisms; Bacteria; Bacillati; Actinomycetota; Actinomycetes; Micrococcales; Microbacteriaceae; Curtobacterium; unclassified Curtobacterium
Glycoside Hydrolases (GH) in 76 proteins; GlycosylTransferases (GT) in 55 proteins; Carbohydrate Esterases (CE) in 4 proteins; Carbohydrate-Binding Modules (CBM) in 9 proteins

GH1 (2): DEJ13_03735 [WIB60958.1]; DEJ13_02335 (fragment) [WIB62047.1]
GH2 (6): DEJ13_14910 [WIB59713.1]; DEJ13_02400 [WIB60698.1]; DEJ13_02265 [WIB60674.1]; DEJ13_17680 [WIB62105.1]; DEJ13_07500 [WIB61664.1]; DEJ13_01045 [WIB60442.1]
GH3 (2): DEJ13_03675 [WIB60946.1]; DEJ13_14705 [WIB59678.1]
GH4 (4): DEJ13_04955 [WIB61187.1]; DEJ13_07530 [WIB61670.1]; DEJ13_07570 [WIB61678.1]; DEJ13_17750 [WIB62117.1]
GH5 (3): DEJ13_05375 [WIB61265.1]; DEJ13_12705 [WIB59299.1]; DEJ13_01095 [WIB60451.1]
GH6 (2): DEJ13_11610 [WIB59102.1]; DEJ13_05805 [WIB61347.1]
GH8 (1): DEJ13_05105 [WIB61216.1]
GH13 (8): DEJ13_13365 [WIB59424.1]; DEJ13_13510 [WIB62003.1]; DEJ13_10720 [WIB58939.1]; DEJ13_11910 [WIB59158.1]; DEJ13_05125 (TreY) [WIB61220.1]; DEJ13_09470 (TreS) [WIB58705.1]; DEJ13_10715 [WIB58938.1]; DEJ13_01810 [WIB60589.1]
GH15 (2): DEJ13_01765 [WIB60580.1]; DEJ13_06980 [WIB61942.1]
GH16 (2): DEJ13_11115 [WIB59010.1]; DEJ13_10695 [WIB58934.1]
GH18 (2): DEJ13_05385 [WIB61267.1]; DEJ13_13750 (fragment) [WIB59496.1]
GH18+CBM5+CBM5 (1): DEJ13_06740 [WIB61524.1]
GH20 (1): DEJ13_02495 [WIB60717.1]
GH25 (1): DEJ13_11600 [WIB59100.1]
GH26 (1): DEJ13_08100 [WIB61779.1]
GH29 (2): DEJ13_15080 [WIB59745.1]; DEJ13_03465 [WIB60904.1]
GH32 (2): DEJ13_03365 [WIB60885.1]; DEJ13_03340 [WIB60880.1]
GH35 (2): DEJ13_13550 [WIB59460.1]; DEJ13_18105 [WIB62103.1]
GH36 (2): DEJ13_13160 [WIB59388.1]; DEJ13_17685 [WIB62106.1]
GH38 (3): DEJ13_15885 [WIB59900.1]; DEJ13_05380 [WIB61266.1]; DEJ13_07535 [WIB61671.1]
GH43 (1): DEJ13_08865 [WIB61923.1]
GH51 (1): DEJ13_13575 [WIB59463.1]
GH54+CBM13+CBM13 (1): DEJ13_03685 [WIB60948.1]
GH65 (1): DEJ13_16760 [WIB60066.1]
GH76 (1): DEJ13_14475 [WIB59633.1]
GH78 (1): DEJ13_13310 [WIB59415.1]
GH92 (2): DEJ13_15825 [WIB59888.1]; DEJ13_16905 [WIB60094.1]
GH95 (1): DEJ13_17710 [WIB62111.1]
GH114 (1): DEJ13_16620 [WIB60039.1]
GH125 (1): DEJ13_07905 [WIB61741.1]
GH127 (1): DEJ13_13485 [WIB59448.1]
GH130 (2): DEJ13_07360 [WIB61639.1]; DEJ13_07365 [WIB61640.1]
GH170 (1): DEJ13_06355 [WIB61447.1]
GH176 (1): DEJ13_01630 [WIB60554.1]
GHnc (4): DEJ13_10555 [WIB58909.1]; DEJ13_16175 [WIB59952.1]; DEJ13_03590 (OpgC) [WIB60929.1]; DEJ13_14525 [WIB59643.1]
GHnc+CBM50 (1): DEJ13_01410 [WIB60512.1]
GT1 (2): DEJ13_02250 (fragment) [WIB60671.1]; DEJ13_02245 (fragment) [WIB60670.1]
GT2 (19): DEJ13_11130 [WIB59013.1]; DEJ13_12110 [WIB59193.1]; DEJ13_11470 [WIB59074.1]; DEJ13_03580 [WIB60927.1]; DEJ13_11090 [WIB59005.1]; DEJ13_11095 [WIB59006.1]; DEJ13_17245 [WIB60162.1]; DEJ13_05090 [WIB61213.1]; DEJ13_03270 [WIB60867.1]; DEJ13_05115 [WIB61218.1]; DEJ13_11125 [WIB59012.1]; DEJ13_14205 [WIB59582.1]; DEJ13_11535 [WIB59087.1]; DEJ13_11525 [WIB59085.1]; DEJ13_06735 [WIB61523.1]; DEJ13_11465 [WIB59073.1]; DEJ13_04815 [WIB61160.1]; DEJ13_08095 [WIB61778.1]; DEJ13_11565 [WIB59093.1]
GT2+GTnc (1): DEJ13_11495 [WIB59079.1]
GT4 (14): DEJ13_11770 [WIB59132.1]; DEJ13_05625 [WIB61311.1]; DEJ13_11640 [WIB59108.1]; DEJ13_02725 (fragment) [WIB60763.1]; DEJ13_02255 [WIB60672.1]; DEJ13_11530 [WIB59086.1]; DEJ13_09460 [WIB61963.1]; DEJ13_09490 (GlgA) [WIB58709.1]; DEJ13_06520 [WIB61480.1]; DEJ13_11595 [WIB59099.1]; DEJ13_02720 [WIB60762.1]; DEJ13_11110 [WIB59009.1]; DEJ13_07265 [WIB61623.1]; DEJ13_09000 [WIB58617.1]
GT9 (3): DEJ13_08980 [WIB58614.1]; DEJ13_09020 [WIB58621.1]; DEJ13_09010 [WIB58619.1]
GT20 (1): DEJ13_11230 (OtsA) [WIB59029.1]
GT28 (2): DEJ13_05405 [WIB61271.1]; DEJ13_06870 [WIB61550.1]
GT39 (1): DEJ13_13985 [WIB59540.1]
GT51 (2): DEJ13_11990 [WIB59172.1]; DEJ13_04920 [WIB61180.1]
GT83 (1): DEJ13_13925 [WIB59528.1]
GT119 (1): DEJ13_00095 [WIB60260.1]
GTnc (7): DEJ13_02735 [WIB60765.1]; DEJ13_04825 [WIB61162.1]; DEJ13_12235 [WIB59217.1]; DEJ13_09005 [WIB58618.1]; DEJ13_11560 (fragment) [WIB59092.1]; DEJ13_11100 [WIB59007.1]; DEJ13_11425 [WIB59065.1]
CE7 (1): DEJ13_03945 [WIB60995.1]
CE9 (2): DEJ13_15815 (NagA) [WIB62019.1]; DEJ13_16980 [WIB60109.1]
CE14 (1): DEJ13_04270 (McA) [WIB61058.1]
CBM5+GH18 (1): DEJ13_04690 [WIB61138.1]
CBM48+GH13 (4): DEJ13_05120 (TreZ) [WIB61219.1]; DEJ13_10725 (GlgB) [WIB58940.1]; DEJ13_13100 (GlgX) [WIB59376.1]; DEJ13_05130 (GlgX) [WIB61221.1]
CBM50+CBM50+CBM50+GH184 (1): DEJ13_06805 [WIB61537.1]